# Multi-process regulation > Programmed Cell Death (PCD) system

Organism: Oropetium thomaeum
Source: MapMan bin assignment (PLAZA 5.0)

Multi-process regulation > Programmed Cell Death (PCD) system > PCD regulatory protein (LSD/LOL) (5):
Ot_Chr10_g18220 Ot_Chr3_g19460 Ot_Chr4_gn35536 Ot_Chr9_g23170 Ot_Chr9_g23290

Multi-process regulation > Programmed Cell Death (PCD) system > PCD regulatory factor (ILP) (3):
Ot_Chr3_g19420, Ot_Chr4_g07785, Ot_Chr7_gn37818

Multi-process regulation > Programmed Cell Death (PCD) system > PCD regulatory protein (CAD1) (1):
Ot_Chr3_g12500

Multi-process regulation > Programmed Cell Death (PCD) system > PCD regulatory protein (NSL1) (1):
Ot_Chr5_g03934

Multi-process regulation > Programmed Cell Death (PCD) system > LSD-interacting PCD regulatory protein (GILP) (1):
Ot_Chr1_g11282

Multi-process regulation > Programmed Cell Death (PCD) system > PCD suppressor (BI-1) (2):
Ot_Chr10_gn30002, Ot_Chr1_g14230

Multi-process regulation > Programmed Cell Death (PCD) system > vacuole-mediated cell death (15):
Ot_Chr1_g20076, Ot_Chr1_gn31566, Ot_Chr2_g11028, Ot_Chr2_gn32497, Ot_Chr3_g18589, Ot_Chr3_g23926, Ot_Chr4_g19730, Ot_Chr4_g19732, Ot_Chr4_gn34931, Ot_Chr4_gn34932, Ot_Chr5_g03423, Ot_Chr5_g04073, Ot_Chr5_gn35886, Ot_Chr5_gn36129, Ot_Chr6_g12222

Multi-process regulation > Programmed Cell Death (PCD) system > PCD suppressor (BON) (2):
Ot_Chr5_g05277, Ot_Chr1_g11289

Multi-process regulation > Programmed Cell Death (PCD) system > PCD suppressor protein kinase (ADI3) (1):
Ot_Chr6_g12281

Multi-process regulation > Programmed Cell Death (PCD) system > PCD regulatory factor (PDCD5) (1):
Ot_Chr5_g04007

Multi-process regulation > Programmed Cell Death (PCD) system > CPR5-CKI signalling pathway (2):
Ot_Chr1_g04345, Ot_Chr3_g09039

Identifier: 27.2
Parent bin: Multi-process regulation
Child terms with annotated genes: Multi-process regulation > Programmed Cell Death (PCD) system > PCD regulatory protein (LSD/LOL) (5); Multi-process regulation > Programmed Cell Death (PCD) system > PCD regulatory factor (ILP) (3); Multi-process regulation > Programmed Cell Death (PCD) system > PCD regulatory protein (CAD1) (1); Multi-process regulation > Programmed Cell Death (PCD) system > PCD regulatory protein (NSL1) (1); Multi-process regulation > Programmed Cell Death (PCD) system > LSD-interacting PCD regulatory protein (GILP) (1); Multi-process regulation > Programmed Cell Death (PCD) system > PCD suppressor (BI-1) (2); Multi-process regulation > Programmed Cell Death (PCD) system > vacuole-mediated cell death (15); Multi-process regulation > Programmed Cell Death (PCD) system > PCD suppressor (BON) (2); Multi-process regulation > Programmed Cell Death (PCD) system > PCD suppressor protein kinase (ADI3) (1); Multi-process regulation > Programmed Cell Death (PCD) system > PCD regulatory factor (PDCD5) (1); Multi-process regulation > Programmed Cell Death (PCD) system > CPR5-CKI signalling pathway (2)
